Organism: Micromonospora halophytica. Proteins placed by automatic annotation (unreviewed entries).

Sub-pathway: L-histidine from 5-phospho-alpha-D-ribose 1-diphosphate
Step 1 of 9: ATP phosphoribosyltransferase (EC 2.4.2.17). Genes: hisG (GA0070560_12250, A0A1C5J5P7)
  1-(5-phospho-beta-D-ribosyl)-ATP + diphosphate = 5-phospho-alpha-D-ribose 1-diphosphate + ATP [RHEA:18473]
Step 2 of 9: phosphoribosyl-ATP diphosphatase (EC 3.6.1.31). Genes: GA0070560_12251 (A0A1C5J5U8)
  1-(5-phospho-beta-D-ribosyl)-ATP + H2O = 1-(5-phospho-beta-D-ribosyl)-5'-AMP + diphosphate + H(+) [RHEA:22828]
Step 3 of 9: phosphoribosyl-AMP cyclohydrolase (EC 3.5.4.19); phosphoribosyl-ATP diphosphatase (EC 3.6.1.31). Genes: hisI (GA0070560_102107, A0A1C5GUB9)
  1-(5-phospho-beta-D-ribosyl)-5'-AMP + H2O = 1-(5-phospho-beta-D-ribosyl)-5-[(5-phospho-beta-D-ribosylamino)methylideneamino]imidazole-4-carboxamide [RHEA:20049]
  1-(5-phospho-beta-D-ribosyl)-ATP + H2O = 1-(5-phospho-beta-D-ribosyl)-5'-AMP + diphosphate + H(+) [RHEA:22828]
Step 4 of 9: 1-(5-phosphoribosyl)-5-[(5-phosphoribosylamino)methylideneamino]imidazole-4-carboxamide isomerase (EC 5.3.1.16). Genes: hisA (GA0070560_102125, A0A1C5GUL4)
  1-(5-phospho-beta-D-ribosyl)-5-[(5-phospho-beta-D-ribosylamino)methylideneamino]imidazole-4-carboxamide = 5-[(5-phospho-1-deoxy-D-ribulos-1-ylimino)methylamino]-1-(5-phospho-beta-D-ribosyl)imidazole-4-carboxamide [RHEA:15469]
Step 5 of 9: imidazole glycerol-phosphate synthase (EC 4.3.2.10). Genes: hisF (GA0070560_102120, A0A1C5GUK1)
  5-[(5-phospho-1-deoxy-D-ribulos-1-ylimino)methylamino]-1-(5-phospho-beta-D-ribosyl)imidazole-4-carboxamide + L-glutamine = D-erythro-1-(imidazol-4-yl)glycerol 3-phosphate + 5-amino-1-(5-phospho-beta-D-ribosyl)imidazole-4-carboxamide + L-glutamate + H(+) [RHEA:24793]
Step 5 of 9: imidazole glycerol-phosphate synthase (EC 4.3.2.10); glutaminase (EC 3.5.1.2). Genes: hisH (GA0070560_102127, A0A1C5GUW4)
  5-[(5-phospho-1-deoxy-D-ribulos-1-ylimino)methylamino]-1-(5-phospho-beta-D-ribosyl)imidazole-4-carboxamide + L-glutamine = D-erythro-1-(imidazol-4-yl)glycerol 3-phosphate + 5-amino-1-(5-phospho-beta-D-ribosyl)imidazole-4-carboxamide + L-glutamate + H(+) [RHEA:24793]
  L-glutamine + H2O = L-glutamate + NH4(+) [RHEA:15889]
Step 6 of 9: imidazoleglycerol-phosphate dehydratase (EC 4.2.1.19). Genes: hisB (GA0070560_102129, A0A1C5GWK9)
  D-erythro-1-(imidazol-4-yl)glycerol 3-phosphate = 3-(imidazol-4-yl)-2-oxopropyl phosphate + H2O [RHEA:11040]
Step 7 of 9: histidinol-phosphate transaminase (EC 2.6.1.9). Genes: hisC (GA0070560_102130, A0A1C5GVB0)
  L-histidinol phosphate + 2-oxoglutarate = 3-(imidazol-4-yl)-2-oxopropyl phosphate + L-glutamate [RHEA:23744]
Step 8 of 9: histidinol-phosphatase (EC 3.1.3.15). Genes: GA0070560_101128 (A0A1C5GJI9)
  L-histidinol phosphate + H2O = L-histidinol + phosphate [RHEA:14465]
Step 9 of 9: histidinol dehydrogenase (EC 1.1.1.23). Genes: hisD (GA0070560_102131, A0A1C5GUZ2)
  L-histidinol + 2 NAD(+) + H2O = L-histidine + 2 NADH + 3 H(+) [RHEA:20641]

Pathway: L-histidine biosynthesis (amino-acid biosynthesis) in Micromonospora halophytica.
